Dafachronic acid biosynthesis in Temnothorax curvispinosus

Class: Steroid hormone biosynthesis. Proteins placed by automatic annotation (unreviewed entries).

Member: cholesterol 7-desaturase (EC 1.14.19.21). Genes: LOC112462326 (A0A6J1QTA1)
  cholesterol + NADPH + O2 + H(+) = 7-dehydrocholesterol + NADP(+) + 2 H2O [RHEA:45024]
  cholesterol + NADH + O2 + H(+) = 7-dehydrocholesterol + NAD(+) + 2 H2O [RHEA:51644]
